Purine biosynthesis in Parasynechococcus marenigrum WH 8102

Genome GCF_000195975.1 (Cyanobacteriota); 18 of 20 orthologous groups present.

- PurF, Glutamine phosphoribosylpyrophosphate amidotransferase (COG0034; EC 2.4.2.14): TX72_RS00020 (WP_222929520.1, 476 aa)
  5-phospho-beta-D-ribosylamine + L-glutamate + diphosphate = 5-phospho-alpha-D-ribose 1-diphosphate + L-glutamine + H2O
- PurD, Phosphoribosylamine-glycine ligase (COG0151; EC 6.3.4.13): TX72_RS02675 (WP_011127421.1, 435 aa)
  5-phospho-beta-D-ribosylamine + glycine + ATP = N(1)-(5-phospho-beta-D-ribosyl)glycinamide + ADP + phosphate + H(+)
- PurN, Folate-dependent phosphoribosylglycinamide formyltransferase (COG0299; EC 2.1.2.2): TX72_RS06325 (WP_148228788.1, 212 aa)
  N(1)-(5-phospho-beta-D-ribosyl)glycinamide + (6R)-10-formyltetrahydrofolate = N(2)-formyl-N(1)-(5-phospho-beta-D-ribosyl)glycinamide + (6S)-5,6,7,8-tetrahydrofolate + H(+)
- PurT, Formate-dependent phosphoribosylglycinamide formyltransferase (COG0027; EC 2.1.2.-): TX72_RS12700 (WP_011129372.1, 388 aa)
- PurU, Formyltetrahydrofolate hydrolase (COG0788; EC 3.5.1.10): TX72_RS12630 (WP_042504031.1, 284 aa)
  (6R)-10-formyltetrahydrofolate + H2O = (6S)-5,6,7,8-tetrahydrofolate + formate + H(+)
- PurL1, Phosphoribosylformylglycinamidine (FGAM) synthase, synthetase domain (COG0046; EC 6.3.5.3): TX72_RS00015 (WP_011126884.1, 768 aa)
  N(2)-formyl-N(1)-(5-phospho-beta-D-ribosyl)glycinamide + L-glutamine + ATP + H2O = 2-formamido-N(1)-(5-O-phospho-beta-D-ribosyl)acetamidine + L-glutamate + ADP + phosphate + H(+)
- PurL2, Phosphoribosylformylglycinamidine (FGAM) synthase, glutamine amidotransferase domain (COG0047; EC 6.3.5.3): TX72_RS03890 (WP_011127658.1, 217 aa)
  N(2)-formyl-N(1)-(5-phospho-beta-D-ribosyl)glycinamide + L-glutamine + ATP + H2O = 2-formamido-N(1)-(5-O-phospho-beta-D-ribosyl)acetamidine + L-glutamate + ADP + phosphate + H(+)
- PurS, Phosphoribosylformylglycinamidine (FGAM) synthase, PurS subunit (COG1828; EC 6.3.5.3): TX72_RS03895 (WP_042504214.1, 84 aa)
  N(2)-formyl-N(1)-(5-phospho-beta-D-ribosyl)glycinamide + L-glutamine + ATP + H2O = 2-formamido-N(1)-(5-O-phospho-beta-D-ribosyl)acetamidine + L-glutamate + ADP + phosphate + H(+)
- PurM, Phosphoribosylaminoimidazole (AIR) synthetase (COG0150; EC 6.3.3.1): TX72_RS10185 (WP_011128887.1, 343 aa)
  2-formamido-N(1)-(5-O-phospho-beta-D-ribosyl)acetamidine + ATP = 5-amino-1-(5-phospho-beta-D-ribosyl)imidazole + ADP + phosphate + H(+)
- PurK, Phosphoribosylaminoimidazole carboxylase (NCAIR synthetase) (COG0026; EC 6.3.4.18): TX72_RS06575 (WP_225867676.1, 393 aa)
  5-amino-1-(5-phospho-beta-D-ribosyl)imidazole + hydrogencarbonate + ATP = 5-carboxyamino-1-(5-phospho-D-ribosyl)imidazole + ADP + phosphate + 2 H(+)
- PurE, Phosphoribosylcarboxyaminoimidazole (NCAIR) mutase (COG0041; EC 5.4.99.18): TX72_RS11525 (WP_042503935.1, 185 aa)
  5-carboxyamino-1-(5-phospho-D-ribosyl)imidazole + H(+) = 5-amino-1-(5-phospho-D-ribosyl)imidazole-4-carboxylate
- PurC, Phosphoribosylaminoimidazole-succinocarboxamide (SAICAR) synthase (COG0152; EC 6.3.2.6): TX72_RS02685 (WP_011127423.1, 250 aa)
  5-amino-1-(5-phospho-D-ribosyl)imidazole-4-carboxylate + L-aspartate + ATP = (2S)-2-[5-amino-1-(5-phospho-beta-D-ribosyl)imidazole-4-carboxamido]succinate + ADP + phosphate + 2 H(+)
- PurB, Adenylosuccinate lyase (COG0015; EC 4.3.2.2): TX72_RS02045 (WP_011127279.1, 431 aa)
  (1) N(6)-(1,2-dicarboxyethyl)-AMP = fumarate + AMP. (2) (2S)-2-[5-amino-1-(5-phospho-beta-D-ribosyl)imidazole-4-carboxamido]succinate = 5-amino-1-(5-phospho-beta-D-ribosyl)imidazole-4-carboxamide + fumarate
- PurH, Phosphoribosylaminoimidazolecarboxamide formyltransferase (AICAR transformylase) (COG0138; EC 2.1.2.3): TX72_RS01240 (WP_011127125.1, 516 aa)
  (6R)-10-formyltetrahydrofolate + 5-amino-1-(5-phospho-beta-D-ribosyl)imidazole-4-carboxamide = 5-formamido-1-(5-phospho-D-ribosyl)imidazole-4-carboxamide + (6S)-5,6,7,8-tetrahydrofolate
- PurA, Adenylosuccinate synthase (COG0104; EC 6.3.4.4): TX72_RS08935 (WP_173358504.1, 439 aa)
  IMP + L-aspartate + GTP = N(6)-(1,2-dicarboxyethyl)-AMP + GDP + phosphate + 2 H(+)
- GuaB, IMP dehydrogenase/GMP reductase (COG0516; EC 1.1.1.205): TX72_RS03535 (WP_011127590.1, 387 aa)
  IMP + NAD(+) + H2O = XMP + NADH + H(+)
- GuaA1, GMP synthase, glutamine amidotransferase domain (COG0518; EC 6.3.5.2): TX72_RS00230 (WP_011126925.1, 528 aa)
  XMP + L-glutamine + ATP + H2O = GMP + L-glutamate + AMP + diphosphate + 2 H(+)
- GuaA2, GMP synthase, PP-ATPase domain/subunit (COG0519; EC 6.3.5.2): TX72_RS00230 (WP_011126925.1, 528 aa)
  XMP + L-glutamine + ATP + H2O = GMP + L-glutamate + AMP + diphosphate + 2 H(+)
Not found in this genome: PurP (COG1759), PurO (COG3363)
